Organism: Novosphingobium barchaimii LL02. Proteins placed by automatic annotation (unreviewed entries).

Sub-pathway: (R)-pantoate from 3-methyl-2-oxobutanoate
Step 1 of 2: 3-methyl-2-oxobutanoate hydroxymethyltransferase (EC 2.1.2.11). Genes: panB (V474_08235, A0A0J7Y5N1)
  (6R)-5,10-methylene-5,6,7,8-tetrahydrofolate + 3-methyl-2-oxobutanoate + H2O = 2-dehydropantoate + (6S)-5,6,7,8-tetrahydrofolate [RHEA:11824]

Sub-pathway: (R)-pantothenate from (R)-pantoate and beta-alanine
Step 1 of 1: pantoate--beta-alanine ligase (AMP-forming) (EC 6.3.2.1). Genes: panC (V474_20400, A0A0J7XUT3)
  (R)-pantoate + beta-alanine + ATP = (R)-pantothenate + AMP + diphosphate + H(+) [RHEA:10912]

Pathway: (R)-pantothenate biosynthesis (cofactor biosynthesis) in Novosphingobium barchaimii LL02.
